# Teichoic acid biosynthesis - Novilysobacter avium
KEGG pathway lavi00552
Organism: Novilysobacter avium (Prokaryotes > Bacteria > other Gammaproteobacteria > Novilysobacter)
Derived from the reference map by orthology, which does not show that the pathway is active here.
Class: Metabolism > Glycan biosynthesis and metabolism

Teichoic acids (TAs) are a class of cell surface glycopolymers found in the cell wall of Gram-positive bacteria. They are anionic polymers consisting of glycerol phosphate (GroP) or ribitol phosphate (RboP) repeat units linked by phosphodiester bonds. There are two types of teichoic acids: wall teichoic acid (WTA), which is attached to peptidoglycan by a disaccharide linkage unit, and lipoteichoic acid (LTA), which is attached to the plasma membrane by the Glc-DAG anchor. The repat units of both WTA and LTA may further be modified by glycosyl residues and/or D-alanine esters, generating structural variations.

Reactions
di-trans,poly-cis-Undecaprenyl diphosphate => di-trans,poly-cis-Undecaprenyl phosphate. di-trans,poly-cis-Undecaprenyl diphosphate + H2O <=> di-trans,poly-cis-Undecaprenyl phosphate + Orthophosphate (R05627, EC 3.6.1.27). Catalysed by undecaprenyl-diphosphatase: INQ42_00395.
